280871.6 (emmamglass/ProbioticsAndWomensHealth): Fructose and mannose metabolism
Organism: Mycolicibacterium llatzerense
14 reactions and 18 genes.
The model file names no subsystems; reactions are grouped by the subsystem or pathway that their identifiers have in BiGG, VMH, KEGG or MetaCyc, so a group may be only a fragment of its pathway.
The model names genes by KEGG entries, such as mjd:JDM601_3133. These are probably homologs, not this organism's own genes.

1. D-Mannose 6-phosphate 1,6-phosphomutase, EC 5.4.2.8
   D-Mannose1-phosphate ⇌ D-mannose-6-phosphate  (cytosol)
   Genes: mjd:JDM601_3133 or mft:XA26_18710

2. Protein-N(pai)-phosphohistidine:sugar N(pai)-phosphotransferase, EC 2.7.1.69
   beta-D-Mannose + Protein N-pros-phosphohistidine ⇌ Protein histidine + D-mannose-6-phosphate  (cytosol)
   Genes: lzh:D1B17_12095

3. D-mannose-6-phosphate aldose-ketose-isomerase, EC 5.3.1.8
   D-mannose-6-phosphate ⇌ 6-O-phosphonato-beta-D-fructofuranose  (cytosol)
   Genes: mgro:FZ046_13225 or fri:FraEuI1c_6059

4. Diphosphate:Beta-D-Fructose-6-Phosphate 1-Phosphotransferase, EC 2.7.1.90
   PPi + 6-O-phosphonato-beta-D-fructofuranose ⇌ Phosphate + H+ + 1,6-di-O-phosphonato-beta-D-fructofuranose  (cytosol)
   Genes: mcb:Mycch_1833

5. Protein-N(pai)-phosphohistidine:sugar N(pai)-phosphotransferase, EC 2.7.1.69
   D-Mannitol + Protein N-pros-phosphohistidine ⇌ 1-O-phosphonato-D-mannitol + Protein histidine  (cytosol)
   Genes: dat:HRM2_08670

6. Protein-N(pai)-phosphohistidine:sugar N(pai)-phosphotransferase, EC 2.7.1.69
   D-Fructose + Protein N-pros-phosphohistidine ⇌ D-fructose-1-phosphate + Protein histidine  (cytosol)
   Genes: mdx:BTO20_35770

7. D-Fructose 1-phosphate D-glyceraldehyde-3-phosphate-lyase, EC 4.1.2.13
   D-fructose-1-phosphate ⇌ Glycerone-phosphate + D-Glyceraldehyde  (cytosol)
   Genes: msao:MYCSP_19995

8. L-Fuculose-1-Phosphate Lactaldehyde-Lyase, EC 4.1.2.17
   L-Fuculose1-phosphate ⇌ Glycerone-phosphate + L-Lactaldehyde  (cytosol)
   Genes: halc:EY643_13550 or mva:Mvan_0451 or apn:Asphe3_40730

9. Fructose-1-Phosphate Kinase, EC 2.7.1.56
   ATP + D-fructose-1-phosphate ⇌ ADP + H+ + D-fructose-1,6-bisphosphate  (cytosol)
   Genes: myn:MyAD_01795

10. Mannose-1-Phosphate Guanylyltransferase, EC 2.7.7.13
   GTP + D-Mannose1-phosphate → PPi + GDP-mannose  (cytosol)
   Genes: mgro:FZ046_13175

11. D-Allose-6-Phosphate Aldose-Ketose-Isomerase, EC 5.3.1.-
   D-Allose 6-phosphate ⇌ Allulose 6-phosphate  (cytosol)
   Genes: mgi:Mflv_2581

12. D-Sorbitol:(acceptor) 1-oxidoreductase, EC 1.1.99.21
   Sorbitol + FAD ⇌ L-Sorbose + FADH2  (cytosol)
   Genes: hadh:FRZ61_26920

13. D-Mannitol:NAD+ 2-oxidoreductase, EC 1.1.1.11, 1.1.1.124, 1.1.1.138
   NAD + D-Mannitol ⇌ NADH + H+ + D-Fructose  (cytosol)
   Genes: bid:Bind_3797

14. beta-D-Fructan fructohydrolase, EC 3.2.1.80
   Levan + H2O ⇌ D-Fructose  (cytosol)
   Genes: marf:CJ739_2575